MapMan bin: Protein homeostasis > protein quality control > ER Quality Control (ERQC) machinery > BiP chaperone system > co-chaperone (P58/ERdj6)
Species: Lactuca sativa
Database: MapMan bin assignment (PLAZA 5.0)
Identifier: 19.1.1.2.3
Parent bin: Protein homeostasis > protein quality control > ER Quality Control (ERQC) machinery > BiP chaperone system

Genes assigned to this bin (1):
- Lsat_1_v5_gn_2_108740
